# Ether lipid metabolism - Streptomyces albidicamelliae
KEGG pathway sabd00565
Organism: Streptomyces albidicamelliae (Prokaryotes > Bacteria > Actinomycetota > Streptomyces)
Genes are placed on KEGG's reference pathway by orthology. The organism may not use every step.
Only part of this genome's gene assignments is listed here.
Class: Metabolism > Lipid metabolism

Reactions:
* O-1-Alk-1-enyl-2-acyl-sn-glycero-3-phosphoethanolamine => 1-Alkenyl-2-acylglycerol. O-1-Alk-1-enyl-2-acyl-sn-glycero-3-phosphoethanolamine + H2O <=> 1-Alkenyl-2-acylglycerol + Ethanolamine phosphate (R07381, EC 3.1.4.3). Catalysed by phospholipase C: N8I86_31055.
